Ascorbate and aldarate metabolism - Hymenobacter canadensis
KEGG pathway hcw00053
Organism: Hymenobacter canadensis (Prokaryotes > Bacteria > Bacteroidota > Hymenobacter)
Derived from the reference map by orthology, which does not show that the pathway is active here.
Class: Metabolism > Carbohydrate metabolism

UDP-GlcA/GalA biosynthesis, UDP-Glc => UDP-GlcA => UDP-GalA (module M00999, complete in this genome):
1) UDP-glucose => UDP-glucuronate. UDP-glucose + H2O + 2 NAD+ <=> UDP-glucuronate + 2 NADH + 2 H+ (R00286, EC 1.1.1.22). Catalysed by UDPglucose 6-dehydrogenase: O3303_19325.
2) UDP-glucuronate <=> UDP-D-galacturonate (R01385, EC 5.1.3.6). Catalysed by UDP-glucuronate 4-epimerase: O3303_00680.

Further reactions:
beta-D-Glucuronoside => D-Glucuronate. H2O + beta-D-Glucuronoside <=> D-Glucuronate + Alcohol (R01478, EC 3.2.1.31). Catalysed by beta-glucuronidase: O3303_13640.
D-Glucuronolactone <=> D-Glucarate. D-Glucuronolactone + NAD+ + 2 H2O <=> D-Glucarate + NADH + H+ (R02957, EC 1.2.1.3). Catalysed by aldehyde dehydrogenase (NAD+): O3303_13325.
2,5-Dioxopentanoate <=> 2-Oxoglutarate. 2,5-Dioxopentanoate + NADP+ + H2O <=> 2-Oxoglutarate + NADPH + H+ (R00264, EC 1.2.1.3). Catalysed by aldehyde dehydrogenase (NAD+): O3303_13325.

Modules complete in this genome:
UDP-GlcA/GalA biosynthesis, UDP-Glc => UDP-GlcA => UDP-GalA (M00999)
